Molybdopterin biosynthesis in Mycobacterium europaeum

Class: Cofactor biosynthesis. Proteins placed by automatic annotation (unreviewed entries).

Member: molybdopterin molybdotransferase (EC 2.10.1.1). Genes: BN000_00282 (A0A0U1CV65), BN000_02040 (A0A0U1D9M0)
  adenylyl-molybdopterin + molybdate = Mo-molybdopterin + AMP + H(+) [RHEA:35047]
Member: GTP 3',8-cyclase (EC 4.1.99.22). Genes: moaA (BN000_00433, A0A0U1CYU5)
  GTP + AH2 + S-adenosyl-L-methionine = (8S)-3',8-cyclo-7,8-dihydroguanosine 5'-triphosphate + 5'-deoxyadenosine + L-methionine + A + H(+) [RHEA:49576]
Member: cyclic pyranopterin monophosphate synthase (EC 4.6.1.17). Genes: moaC (BN000_00438, A0A0U1CY73)
  (8S)-3',8-cyclo-7,8-dihydroguanosine 5'-triphosphate = cyclic pyranopterin phosphate + diphosphate [RHEA:49580]
